Nuclear factor NF-kappa-B p100 subunit (NF-kappa-B inhibitor zeta, NFKBIZ, UniProt A7Z059)

Organism: Bos taurus

Function
Involved in regulation of NF-kappa-B transcription factor complexes. Inhibits NF-kappa-B activity without affecting its nuclear translocation upon stimulation. Inhibits DNA-binding of RELA and NFKB1/p50, and of the NF-kappa-B p65-p50 heterodimer and the NF-kappa-B p50-p50 homodimer. Seems also to activate NF-kappa-B-mediated transcription. In vitro, upon association with NFKB1/p50 has transcriptional activation activity and, together with NFKB1/p50 and RELA, is recruited to LCN2 promoters. Promotes transcription of LCN2 and DEFB4. Is recruited to IL-6 promoters and activates IL-6 but decreases TNF-alpha production in response to LPS. Seems to be involved in the induction of inflammatory genes activated through TLR/IL-1 receptor signaling. May promote apoptosis (By similarity). Involved in the induction of T helper 17 cells (Th17) differentiation upon recognition of antigen by T cell antigen receptor (TCR) (By similarity).

Reactions it takes part in
NF-kappa-B inhibitor alpha + Nuclear factor NF-kappa-B p105 subunit + Nuclear factor NF-kappa-B p100 subunit => NF-kappa-B inhibitor alpha + Nuclear factor NF-kappa-B p105 subunit + Nuclear factor NF-kappa-B p100 subunit